# RNA processing > RNA export > TREX/THO ribonucleoparticle (RNP) trafficking complex > mRNA export adaptor activities > UAP56-associated factor (UIEF)

Organism: Lotus japonicus
Source: MapMan bin assignment (MapMan store resource 543)

Genes assigned to this bin (1):
- lotjagi2g1v0441100

Identifier: 16.3.2.2.2
Parent bin: RNA processing > RNA export > TREX/THO ribonucleoparticle (RNP) trafficking complex > mRNA export adaptor activities
